Pentose phosphate pathway in Pseudorhodobacter antarcticus

Class: Carbohydrate degradation. Proteins placed by automatic annotation (unreviewed entries).

Sub-pathway: D-ribose 5-phosphate from D-ribulose 5-phosphate (non-oxidative stage)
Step 1 of 1: ribose-5-phosphate isomerase (EC 5.3.1.6). Genes: rpiA (SAMN05216227_101475, A0A1H8GQ01)
  aldehydo-D-ribose 5-phosphate = D-ribulose 5-phosphate [RHEA:14657]

Sub-pathway: D-glyceraldehyde 3-phosphate and beta-D-fructose 6-phosphate from D-ribose 5-phosphate and D-xylulose 5-phosphate (non-oxidative stage)
Step 2 of 3: transaldolase (EC 2.2.1.2). Genes: tal (SAMN05216227_10225, A0A1H8IUW1)
  D-sedoheptulose 7-phosphate + D-glyceraldehyde 3-phosphate = D-erythrose 4-phosphate + beta-D-fructose 6-phosphate [RHEA:17053]

Sub-pathway: D-ribulose 5-phosphate from D-glucose 6-phosphate (oxidative stage)
Step 1 of 3: glucose-6-phosphate dehydrogenase (NADP(+)) (EC 1.1.1.49); glucose-6-phosphate dehydrogenase [NAD(P)(+)] (EC 1.1.1.363). Genes: zwf (SAMN05216227_10276, A0A1H8JSK1)
  D-glucose 6-phosphate + NADP(+) = 6-phospho-D-glucono-1,5-lactone + NADPH + H(+) [RHEA:15841]
Step 2 of 3: 6-phosphogluconolactonase (EC 3.1.1.31). Genes: pgl (SAMN05216227_10275, A0A1H8JSF5)
  6-phospho-D-glucono-1,5-lactone + H2O = 6-phospho-D-gluconate + H(+) [RHEA:12556]
Step 3 of 3: phosphogluconate dehydrogenase (NADP(+)-dependent, decarboxylating) (EC 1.1.1.44). Genes: SAMN05216227_100478 (A0A1H8C724)
  6-phospho-D-gluconate + NADP(+) = D-ribulose 5-phosphate + CO2 + NADPH [RHEA:10116]
